One subsystem of AGORA2 Ureibacillus thermosphaericus str Thermo BF, a genome-scale metabolic model of Ureibacillus thermosphaericus str Thermo BF, version 2.01: 64 reactions and 27 genes.

1. R07384
   CMP + 2 H+ + Plasmenylethanolamine <-> 1-Alkenyl-2-acylglycerol + CDP-ethanolamine(1-)  (cytosol)
   Genes: g.24961.CDS.684

2. CDP-glycerol polyglycerophosphate glycerophosphotransferase
   N-Acetyl-beta-D-mannosaminyl-1,4-N-acetyl-D- glucosaminyldiphosphoundecaprenol + 45 CDPglycerol <-> 45 CMP + 45 H+ + Prenol-45n teichoic acid  (cytosol)

3. D-alanine-polyphosphoribitol ligase
   45 D-alanine + 45 ATP + Prenol-45n teichoic acid -> 45 AMP + 45 H2O + 45 Diphosphate + Prenol-45n teichoic acid-alanine substituted  (cytosol)

4. Teichoic acid D-alanine substituted export
   Peptidoglycan polymer (n-1 subunits) + Prenol-45n teichoic acid-alanine substituted <-> glycerol teichoic acid (n=45), linked, D-ala substituted + Undecaprenyl phosphate  (cytosol)

5. UDP-N-acetylglucosamine:undecaprenylphosphate N-acetylglucosamine -1-phosphate transferase, EC 2.7.8.33
   UDP-N-acetyl-alpha-D-glucosamine(2-) + Undecaprenyl phosphate -> UMP + Undecaprenyl diphospho N-acetyl-glucosamine  (cytosol)
   Genes: g.24961.CDS.1817

6. Minor teichoic acid synthesis (n=30)
   H2O + 30 UDP-N-acetyl-D-galactosamine(2-) + 30 UDPglucose <-> minor teichoic acid (acetylgalactosamine glucose phosphate, n=30) + 30 UDP + 30 UMP  (cytosol)

7. phospho-N-acetylmuramoyl-pentapeptide-transferase (gamma-glutamate), EC 2.7.8.13
   UDP-N-acetylmuramoyl-L-alanyl-gamma-D-glutamyl-L-lysyl-D-alanyl-D-alanine + Undecaprenyl phosphate -> Undecaprenyl-diphospho-N-acetylmuramoyl-L-alanyl-gamma-D-glutamyl-L-lysyl-D-alanyl-D-alanine + UMP  (cytosol)
   Genes: g.24961.CDS.684

8. UDP-N-acetylglucosamine-N-acetylmuramyl-(pentapeptide)pyrophosphoryl-undecaprenol N-acetylglucosamine transferase, EC 2.4.1.227
   Undecaprenyl-diphospho-N-acetylmuramoyl-L-alanyl-gamma-D-glutamyl-L-lysyl-D-alanyl-D-alanine + UDP-N-acetyl-alpha-D-glucosamine(2-) -> H+ + Undecaprenyl-diphospho-N-acetylmuramoyl-(N-acetylglucosamine)-L-alanyl-gamma-D-glutamyl-L-lysyl-D-alanyl-D-alanine + UDP  (cytosol)
   Genes: g.24961.CDS.2733

9. glutamine synthetase (uaaGgla), EC 6.3.1.2
   ATP + Ammonium + Undecaprenyl-diphospho-N-acetylmuramoyl-(N-acetylglucosamine)-L-alanyl-gamma-D-glutamyl-L-lysyl-D-alanyl-D-alanine -> ADP + H+ + phosphate + Undecaprenyl-diphospho-N-acetylmuramoyl-(N-acetylglucosamine)-L-alanyl-D-isoglutaminyl-L-lysyl-D-alanyl-D-alanine  (cytosol)
   Genes: g.24961.CDS.2301 or g.24961.CDS.544

10. phospho-N-acetylmuramoyl-pentapeptide-transferase (meso-2,6-diaminopimelate), EC 2.7.8.13
   Undecaprenyl phosphate + UDP-N-acetylmuramoyl-L-alanyl-D-glutamyl-meso-2,6-diaminopimeloyl-D-alanyl-D-alanine -> Undecaprenyl-diphospho-N-acetylmuramoyl-L-alanyl-D-glutamyl-meso-2,6-diaminopimeloyl-D-alanyl-D-alanine + UMP  (cytosol)
   Genes: g.24961.CDS.684

11. UDP-N-acetylglucosamine-N-acetylmuramyl-(pentapeptide)pyrophosphoryl-undecaprenol N-acetylglucosamine transferase, EC 2.4.1.227
   UDP-N-acetyl-alpha-D-glucosamine(2-) + Undecaprenyl-diphospho-N-acetylmuramoyl-L-alanyl-D-glutamyl-meso-2,6-diaminopimeloyl-D-alanyl-D-alanine -> H+ + Undecaprenyl-diphospho-N-acetylmuramoyl-(N-acetylglucosamine)-L-ala-D-glu-meso-2,6-diaminopimeloyl-D-ala-D-ala + UDP  (cytosol)
   Genes: g.24961.CDS.2733

12. glutamine synthetase (uaagmda), EC 6.3.1.2
   ATP + Ammonium + Undecaprenyl-diphospho-N-acetylmuramoyl-(N-acetylglucosamine)-L-ala-D-glu-meso-2,6-diaminopimeloyl-D-ala-D-ala -> ADP + H+ + phosphate + Undecaprenyl-diphospho-N-acetylmuramoyl-(N-acetylglucosamine)-L-alanyl-D-glutaminyl-meso-2,6-diaminopimeloyl-D-alanyl-D-alanine  (cytosol)
   Genes: g.24961.CDS.2301 or g.24961.CDS.544

13. Peptidoglycan subunit synthesis
   Peptidoglycan polymer (n-1 subunits) + H+ + Undecaprenyl-diphospho-N-acetylmuramoyl-(N-acetylglucosamine)-L-ala-D-glu-meso-2,6-diaminopimeloyl-D-ala-D-ala -> Peptidoglycan polymer (n subunits) + CO2 + Undecaprenyl diphosphate  (cytosol)
   Genes: g.24961.CDS.772 or g.24961.CDS.966 or g.24961.CDS.2501 or g.24961.CDS.828

14. undecaprenyl-diphosphatase, EC 3.6.1.27
   H2O + Undecaprenyl diphosphate -> H+ + phosphate + Undecaprenyl phosphate  (cytosol)
   Genes: g.24961.CDS.510

15. Teichoic acid glucose substituted export
   Peptidoglycan polymer (n-1 subunits) + Prenol-45n teichoic acid-glucose substituted <-> glycerol teichoic acid (n=45), linked, glucose substituted + Undecaprenyl phosphate  (cytosol)

16. Teichoic acid unsubstituted export
   Peptidoglycan polymer (n-1 subunits) + Prenol-45n teichoic acid <-> glycerol teichoic acid (n=45), linked, unsubstituted + Undecaprenyl phosphate  (cytosol)

17. Polyglycerol-phosphate alpha-glucosyltransferase
   Prenol-45n teichoic acid + 45 UDPglucose <-> 45 H+ + Prenol-45n teichoic acid-glucose substituted + 45 UDP  (cytosol)

18. Ethanolamine ammonia-lyase, EC 4.3.1.7
   Ethanolamine -> Acetaldehyde + Ammonium  (cytosol)
   Genes: g.24961.CDS.1159

19. Ethanolamine phosphorylase, EC 4.99.1.-
   Ethanolamine + phosphate -> (2-Aminoethyl)phosphonate + Hydrogen peroxide  (cytosol)
   Genes: g.24961.CDS.103

20. glucosamine-1-phosphate N-acetyltransferase, EC 2.3.1.157
   Acetyl-CoA + D-Glucosamine 1-phosphate -> N-Acetyl-D-glucosamine 1-phosphate + CoA + H+  (cytosol)
   Genes: 1160707.3.2018_5_4.peg

21. glutamine synthetase (uaaAgld), EC 6.3.1.2
   ATP + Ammonium + Undecaprenyl-diphospho-N-acetylmuramoyl-(N-acetylglucosamine)-L-alanyl-D-glutamyl-L-lysyl-D-alanyl-D-alanine -> ADP + H+ + phosphate + Undecaprenyl-diphospho-N-acetylmuramoyl-(N-acetylglucosamine)-L-alanyl-D-glutaminyl-L-lysyl-D-alanyl-D-alanine  (cytosol)
   Genes: g.24961.CDS.2301 or g.24961.CDS.544

22. Hexadecanoyl(palmitoyl)-glycerol-3-phosphate O-acyltransferase
   Glycerol 3-phosphate + fa6coa,Iso-C16:0 CoA Isohexadecanoyl-CoA <-> 1-hexadecanoyl-sn-glycerol 3-phosphate + CoA  (cytosol)
   Genes: (g.24961.CDS.535 or g.24961.CDS.698) and (g.24961.CDS.273 or g.24961.CDS.1185)

23. isoheptadecanoyl-UDP-glucosyltransferase (monoglucosyl)
   1,2-Diisoheptadecanoyl-sn-glycerol + UDPglucose <-> H+ + Monoglucosyl-1,2 diisoheptadecanoylglycerol + UDP  (cytosol)
   Genes: g.24961.CDS.2240

24. isoheptadecanoyl-UDP-glucosyltransferase (diglucosyl)
   Monoglucosyl-1,2 diisoheptadecanoylglycerol + UDPglucose <-> Diglucosyl-1,2 diisoheptadecanoylglycerol + H+ + UDP  (cytosol)
   Genes: g.24961.CDS.2240

25. isoheptadecanoyl-lipoteichoic acid synthesis (n=24), linked, unsubstituted, EC 2.7.8.12
   24 CDPglycerol + Diglucosyl-1,2 diisoheptadecanoylglycerol <-> 24 CMP + 24 H+ + Isoheptadecanoyllipoteichoic acid (n=24), linked, unsubstituted  (cytosol)

26. Isoheptadecanoyl-lipoteichoic acid synthesis n=24 linked glucose substituted
   Isoheptadecanoyllipoteichoic acid (n=24), linked, unsubstituted + 24 UDPglucose <-> 24 H+ + Isoheptadecanoyllipoteichoic acid (n=24), linked, glucose substituted + 24 UDP  (cytosol)

27. Isoheptadecanoyl-lipoteichoic acid synthesis n=24 unlinked D-alanine substituted
   24 D-alanine + 24 ATP + Isoheptadecanoyllipoteichoic acid (n=24), linked, unsubstituted -> 24 AMP + 24 H2O + Isoheptadecanoyllipoteichoic acid (n=24), linked, D-alanine substituted + 24 Diphosphate  (cytosol)

28. isoheptadecanoyl-lipoteichoic acid synthesis (n=24), linked, N-acetylglucosamine substituted, EC 2.7.8.-
   Isoheptadecanoyllipoteichoic acid (n=24), linked, unsubstituted + 24 UDP-N-acetyl-alpha-D-glucosamine(2-) <-> 24 H+ + Isoheptadecanoyllipoteichoic acid (n=24), linked, N-acetyl-D-glucosamine + 24 UDP  (cytosol)
   Genes: g.24961.CDS.1817

29. isopentadecanoyl-UDP-glucosyltransferase (monoglucosyl)
   1,2-Diisopentadecanoyl-sn-glycerol + UDPglucose <-> H+ + Monoglucosyl-1,2 diisopentadecanoylglycerol + UDP  (cytosol)
   Genes: g.24961.CDS.2240

30. isopentadecanoyl-UDP-glucosyltransferase (diglucosyl)
   Monoglucosyl-1,2 diisopentadecanoylglycerol + UDPglucose <-> Diglucosyl-1,2 diisopentadecanoylglycerol + H+ + UDP  (cytosol)
   Genes: g.24961.CDS.2240

31. isotetradecanoyl-UDP-glucosyltransferase (monoglucosyl)
   1,2-Diisotetradecanoyl-sn-glycerol + UDPglucose <-> H+ + Monoglucosyl-1,2 diisotetradecanoylglycerol + UDP  (cytosol)
   Genes: g.24961.CDS.2240

32. isotetradecanoyl-UDP-glucosyltransferase (diglucosyl)
   Monoglucosyl-1,2 diisotetradecanoylglycerol + UDPglucose <-> Diglucosyl-1,2 diisotetradecanoylglycerol + H+ + UDP  (cytosol)
   Genes: g.24961.CDS.2240

33. isohexadecanoyl-UDP-glucosyltransferase (monoglucosyl)
   1,2-Diisohexadecanoyl-sn-glycerol + UDPglucose <-> H+ + Monoglucosyl-1,2 diisohexadecanoylglycerol + UDP  (cytosol)
   Genes: g.24961.CDS.2240

34. isohexadecanoyl-UDP-glucosyltransferase (diglucosyl)
   Monoglucosyl-1,2 diisohexadecanoylglycerol + UDPglucose <-> Diglucosyl-1,2 diisohexadecanoylglycerol + H+ + UDP  (cytosol)
   Genes: g.24961.CDS.2240

35. Myristoyl-UDP-glucosyltransferase monoglucosyl
   1,2-Diacyl-sn-glycerol (ditetradecanoyl, n-C14:0) + UDPglucose <-> H+ + Monoglucosyl-1,2 dimyristoylglycerol + UDP  (cytosol)
   Genes: g.24961.CDS.2240

36. Myristoyl-UDP-glucosyltransferase diglucosyl
   Monoglucosyl-1,2 dimyristoylglycerol + UDPglucose <-> Diglucosyl-1,2 dimyristoylglycerol + H+ + UDP  (cytosol)
   Genes: g.24961.CDS.2240

37. phosphoglucosamine mutase, EC 5.4.2.10
   D-Glucosamine 1-phosphate <-> D-Glucosamine 6-phosphate  (cytosol)
   Genes: 1160707.3.2712_3.peg

38. Palmitoyl-UDP-glucosyltransferase monoglucosyl
   1,2-Diacyl-sn-glycerol (dihexadecanoyl, n-C16:0) + UDPglucose <-> H+ + Monoglucosyl-1,2 dipalmitoylglycerol + UDP  (cytosol)
   Genes: g.24961.CDS.2240

39. Palmitoyl-UDP-glucosyltransferase diglucosyl
   Monoglucosyl-1,2 dipalmitoylglycerol + UDPglucose <-> Diglucosyl-1,2 dipalmitoylglycerol + H+ + UDP  (cytosol)
   Genes: g.24961.CDS.2240

40. Stearoyl-glycerol-3-phosphate O-acyltransferase
   Glycerol 3-phosphate + Stearoyl-CoA (n-C18:0CoA) -> 1-octadecanoyl-sn-glycerol 3-phosphate + CoA  (cytosol)
   Genes: (g.24961.CDS.535 or g.24961.CDS.698) and (g.24961.CDS.273 or g.24961.CDS.1185)

41. Stearoyl-UDP-glucosyltransferase monoglucosyl
   1,2-Diacyl-sn-glycerol (dioctadecanoyl, n-C18:0) + UDPglucose -> H+ + Monoglucosyl-1,2 distearoylglycerol + UDP  (cytosol)
   Genes: g.24961.CDS.2240

42. Stearoyl-UDP-glucosyltransferase diglucosyl
   Monoglucosyl-1,2 distearoylglycerol + UDPglucose -> Diglucosyl-1,2 distearoylglycerol + H+ + UDP  (cytosol)
   Genes: g.24961.CDS.2240

43. stearoyl-lipoteichoic acid synthesis (n=24), linked, unsubstituted, EC 2.7.8.12
   24 CDPglycerol + Diglucosyl-1,2 distearoylglycerol <-> 24 CMP + 24 H+ + Stearoyllipoteichoic acid (n=24), linked, unsubstituted  (cytosol)

44. Stearoyl-lipoteichoic acsd synthesis n=24 linked glucose substituted
   Stearoyllipoteichoic acid (n=24), linked, unsubstituted + 24 UDPglucose <-> 24 H+ + Stearoyllipoteichoic acid (n=24), linked, glucose substituted + 24 UDP  (cytosol)

45. Stearoyl-lipoteichoic acid synthesis n=24 unlinked D-alanine substituted
   24 D-alanine + 24 ATP + Stearoyllipoteichoic acid (n=24), linked, unsubstituted -> 24 AMP + 24 H2O + 24 Diphosphate + Stearoyllipoteichoic acid (n=24), linked, D-alanine substituted  (cytosol)

46. stearoyl-lipoteichoic acid synthesis (n=24), linked, N-acetylglucosamine substituted, EC 2.7.8.-
   Stearoyllipoteichoic acid (n=24), linked, unsubstituted + 24 UDP-N-acetyl-alpha-D-glucosamine(2-) <-> 24 H+ + Stearoyllipoteichoic acid (n=24), linked, N-acetyl-D-glucosamine + 24 UDP  (cytosol)
   Genes: g.24961.CDS.1817

47. Tetradecanoyl-CoA(myristoyl)-glycerol-3-phosphate O-acyltransferase
   Glycerol 3-phosphate + Tetradecanoyl-CoA (n-C14:0CoA) <-> 1-tetradecanoyl-sn-glycerol 3-phosphate + CoA  (cytosol)
   Genes: (g.24961.CDS.535 or g.24961.CDS.698) and (g.24961.CDS.273 or g.24961.CDS.1185)

48. anteisoheptadecanoyl-lipoteichoic acid synthesis (n=24), linked, unsubstituted, EC 2.7.8.12
   24 CDPglycerol + Diglucosyl-1,2 dianteisoheptadecanoylglycerol <-> Anteisoheptadecanoyllipoteichoic acid (n=24), linked, unsubstituted + 24 CMP + 24 H+  (cytosol)

49. Anteisoheptadecanoyl-lipoteichoic acid synthesis n=24 linked glucose substituted
   Anteisoheptadecanoyllipoteichoic acid (n=24), linked, unsubstituted + 24 UDPglucose <-> Anteisoheptadecanoyllipoteichoic acid (n=24), linked, glucose substituted + 24 H+ + 24 UDP  (cytosol)

50. Anteisoheptadecanoyl-lipoteichoic acid synthesis n=24 unlinked D-alanine substituted
   Anteisoheptadecanoyllipoteichoic acid (n=24), linked, unsubstituted + 24 D-alanine + 24 ATP -> Anteisoheptadecanoyllipoteichoic acid (n=24), linked, D-alanine substituted + 24 AMP + 24 H2O + 24 Diphosphate  (cytosol)

51. anteisoheptadecanoyl-lipoteichoic acid synthesis (n=24), linked, N-acetylglucosamine substituted, EC 2.7.8.-
   Anteisoheptadecanoyllipoteichoic acid (n=24), linked, unsubstituted + 24 UDP-N-acetyl-alpha-D-glucosamine(2-) <-> Anteisoheptadecanoyllipoteichoic acid (n=24), linked, N-acetyl-D-glucosamine + 24 H+ + 24 UDP  (cytosol)
   Genes: g.24961.CDS.1817

52. myristoyl-lipoteichoic acid synthesis (n=24), linked, N-acetylglucosamine substituted, EC 2.7.8.-
   Myristoyllipoteichoic acid (n=24), linked, unsubstituted + 24 UDP-N-acetyl-alpha-D-glucosamine(2-) <-> 24 H+ + Myristoyllipoteichoic acid (n=24), linked, N-acetyl-D-glucosamine + 24 UDP  (cytosol)
   Genes: g.24961.CDS.1817

53. palmitoyl-lipoteichoic acid synthesis (n=24), linked, N-acetylglucosamine substituted, EC 2.7.8.-
   Palmitoyllipoteichoic acid (n=24), linked, unsubstituted + 24 UDP-N-acetyl-alpha-D-glucosamine(2-) <-> 24 H+ + Palmitoyllipoteichoic acid (n=24), linked, N-acetyl-D-glucosamine + 24 UDP  (cytosol)
   Genes: g.24961.CDS.1817

54. anteisopentadecanoyl-lipoteichoic acid synthesis (n=24), linked, N-acetylglucosamine substituted, EC 2.7.8.-
   Anteisopentadecanoyllipoteichoic acid (n=24), linked, unsubstituted + 24 UDP-N-acetyl-alpha-D-glucosamine(2-) <-> Anteisopentadecanoyllipoteichoic acid (n=24), linked, N-acetyl-D-glucosamine + 24 H+ + 24 UDP  (cytosol)
   Genes: g.24961.CDS.1817

55. isotetradecanoyl-lipoteichoic acid synthesis (n=24), linked, N-acetylglucosamine substituted, EC 2.7.8.-
   Isotetradecanoyllipoteichoic acid (n=24), linked, unsubstituted + 24 UDP-N-acetyl-alpha-D-glucosamine(2-) <-> 24 H+ + Isotetradecanoyllipoteichoic acid (n=24), linked, N-acetyl-D-glucosamine + 24 UDP  (cytosol)
   Genes: g.24961.CDS.1817

56. isopentadecanoyl-lipoteichoic acid synthesis (n=24), linked, N-acetylglucosamine substituted, EC 2.7.8.-
   Isopentadecanoyllipoteichoic acid (n=24), linked, unsubstituted + 24 UDP-N-acetyl-alpha-D-glucosamine(2-) <-> 24 H+ + Isopentadecanoyllipoteichoic acid (n=24), linked, N-acetyl-D-glucosamine + 24 UDP  (cytosol)
   Genes: g.24961.CDS.1817

57. isohexadecanoyl-lipoteichoic acid synthesis (n=24), linked, N-acetylglucosamine substituted, EC 2.7.8.-
   Isohexadecanoyllipoteichoic acid (n=24), linked, unsubstituted + 24 UDP-N-acetyl-alpha-D-glucosamine(2-) <-> 24 H+ + Isohexadecanoyllipoteichoic acid (n=24), linked, N-acetyl-D-glucosamine + 24 UDP  (cytosol)
   Genes: g.24961.CDS.1817

58. UDP-N-acetylenolpyruvoylglucosamine reductase, EC 1.1.1.158
   H+ + NADPH + UDP-N-acetyl-3-O-(1-carboxyvinyl)-D-glucosamine -> NADP+ + UDP-N-acetylmuramate  (cytosol)
   Genes: g.24961.CDS.1491

59. UDP-N-acetylmuramoyl-L-alanine synthetase, EC 6.3.2.8
   L-alanine + ATP + UDP-N-acetylmuramate -> ADP + H+ + phosphate + UDP-N-acetylmuramoyl-L-alanine  (cytosol)
   Genes: g.24961.CDS.384

60. UDP-N-acetylmuramoyl-L-alanyl-D-glutamate synthetase, EC 6.3.2.9
   ATP + D-Glutamate + UDP-N-acetylmuramoyl-L-alanine -> ADP + H+ + phosphate + UDP-N-acetylmuramoyl-L-alanyl-D-glutamate  (cytosol)
   Genes: g.24961.CDS.809

61. UDP-N-acetylmuramoyl-L-alanyl-D-glutamyl-meso-2,6-diaminopimelate synthetase, EC 6.3.2.13
   meso-2,6-Diaminoheptanedioate + ATP + UDP-N-acetylmuramoyl-L-alanyl-D-glutamate -> ADP + H+ + phosphate + UDP-N-acetylmuramoyl-L-alanyl-D-gamma-glutamyl-meso-2,6-diaminopimelate  (cytosol)
   Genes: g.24961.CDS.1936 or g.24961.CDS.301

62. UDP-N-acetylmuramoyl-L-alanyl-D-glutamyl-meso-2,6-diaminopimeloyl-D-alanyl-D-alanine synthetase, EC 6.3.2.15
   D-Alanyl-D-alanine + ATP + UDP-N-acetylmuramoyl-L-alanyl-D-gamma-glutamyl-meso-2,6-diaminopimelate -> ADP + H+ + phosphate + UDP-N-acetylmuramoyl-L-alanyl-D-glutamyl-meso-2,6-diaminopimeloyl-D-alanyl-D-alanine  (cytosol)
   Genes: g.24961.CDS.1948

63. Undecaprenyl diphosphate synthase, EC 2.5.1.31
   Farnesyl diphosphate + 8 Isopentenyl diphosphate -> 8 Diphosphate + Undecaprenyl diphosphate  (cytosol)
   Genes: g.24961.CDS.986

64. URFGTT, EC 2.1.1.-
   2-Octaprenyl-6-methoxy-1,4-benzoquinone + S-Adenosyl-L-methionine -> 2-Octaprenyl-3-methyl-6-methoxy-1,4-benzoquinone + S-Adenosyl-L-homocysteine + H+  (cytosol)
   Genes: 1160707.3.209_13.peg

Subsystem: Cell wall biosynthesis